Organism: Photorhabdus temperata J3. Proteins placed by automatic annotation (unreviewed entries).

Sub-pathway: CTP from cytidine
Step 1 of 3: uridine/cytidine kinase (EC 2.7.1.48). Genes: udk (O185_06980, U7R1A1)
  cytidine + ATP = CMP + ADP + H(+) [RHEA:24674]
  uridine + ATP = UMP + ADP + H(+) [RHEA:16825]

Pathway: CTP biosynthesis via salvage pathway (pyrimidine metabolism) in Photorhabdus temperata J3.
